L-lysine biosynthesis via AAA pathway in Agrocybe pediades

Class: Amino-acid biosynthesis. Proteins placed by automatic annotation (unreviewed entries).

Sub-pathway: L-alpha-aminoadipate from 2-oxoglutarate
Step 1 of 5: homocitrate synthase (EC 2.3.3.14). Genes: D9613_007879 (A0A8H4VL03)
  acetyl-CoA + 2-oxoglutarate + H2O = (2R)-homocitrate + CoA + H(+) [RHEA:12929]
Step 3 of 5: homoaconitate hydratase (EC 4.2.1.36). Genes: D9613_007862 (A0A8H4QPS0)
  (2R,3S)-homoisocitrate = cis-homoaconitate + H2O [RHEA:15485]

Sub-pathway: L-lysine from L-alpha-aminoadipate (fungal route)
Step 1 of 3: L-aminoadipate-semialdehyde dehydrogenase (EC 1.2.1.31); L-2-aminoadipate reductase (EC 1.2.1.95). Genes: D9613_008532 (A0A8H4VNX4)
  (S)-2-amino-6-oxohexanoate + NADP(+) + H2O = L-2-aminoadipate + NADPH + 2 H(+) [RHEA:12304]
  (S)-2-amino-6-oxohexanoate + NAD(+) + H2O = L-2-aminoadipate + NADH + 2 H(+) [RHEA:12308]
  (S)-2-amino-6-oxohexanoate + AMP + diphosphate + NADP(+) = L-2-aminoadipate + NADPH + ATP + H(+) [RHEA:46936]
Step 3 of 3: saccharopine dehydrogenase (NAD(+), L-lysine-forming) (EC 1.5.1.7). Genes: D9613_001972 (A0A8H4R783)
  L-saccharopine + NAD(+) + H2O = L-lysine + 2-oxoglutarate + NADH + H(+) [RHEA:12440]
